oxygenic photosynthesis

Organism: Musa balbisiana
Source: MbalbisianaCyc enzyme list, placed on PMN pathways by enzyme name (computationally predicted pathway/genome database)

Identifier: PHOTOALL-PWY
Synonyms: C3 photosynthesis
Pathway class: Photosynthesis
Sub-pathways: Calvin-Benson-Bassham cycle; photosynthesis light reactions
Linked pathways: CO2 -> CO2 input
Expected taxonomic range: Glaucocystophyceae; Haptophyceae; Rhizaria; stramenopiles; Cryptophyta; Euglenozoa; Rhodophyta; Cyanobacteriota; Viridiplantae

Summary (from the reference record of this pathway):
Photosynthesis is a process in which energy from sunlight is harvested and used to fix CO2 into carbohydrates. Photosynthesis occurrs in bacteria, algae, phytoplankton and higher plants. During photosynthesis the solar energy is trapped by light-harvesting complexes, and used to split a donor molecule, generating high potential electrons that are channeled to NADP+, forming NADPH, which can be used to reduce CO2.

In oxygenic photosynthesis the donor molecule is water, resulting in the release of molecular dioxygen. Some bacteria perform anoxygenic photosynthesis, in which different donor molecules are used for production of high potential electrons. An example are phototrophic sufur bacteria, which use sulfide, releasing molecular sulfur as a by-product.

Photosynthesis is divided into two general subprocesses: the "light reactions" and the "dark reactions". The light reactions comprise the trapping of sunlight, the production of NADPH and ATP, and the release of molecular dioxygen (see photosynthesis light reactions).

The dark reactions, better known as the Calvin-Benson-Bassham cycle, comprise of the use of NADPH and ATP to fix CO2 and produce carbohydrates.

Steps:
[photosynthesis light reactions]
1. hν [cytosol] + 2 plastoquinone + 4 H+ [out] + 2 H2O [in] => 2 plastoquinol + 4 H+ [in] + dioxygen [in] (EC 1.10.3.9; PSII-RXN)
   enzyme: photosystem II, encoded by ITC1587_BCHR2_G04076, ITC1587_BCHR9_G27179, ITC1587_BCHR2_G04621, ITC1587_BCHR9_G28039, ITC1587_BCHR6_G15339, ITC1587_BCHR3_G05722, ITC1587_BCHR3_G05871, ITC1587_BCHRUN_RANDOM_G36187, ITC1587_BCHR3_G06307, ITC1587_BCHRUN_RANDOM_G38424, ITC1587_BCHR7_G18775, ITC1587_BCHR4_G10587, ITC1587_BCHR7_G19240, ITC1587_BCHR1_G00263, ITC1587_BCHR1_G01478
2. a plastoquinol + 2 oxidized plastocyanin [in] + 2 H+ [out] => a plastoquinone + 4 H+ [in] + 2 reduced plastocyanin [in] (EC 7.1.1.6; PLASTOQUINOL--PLASTOCYANIN-REDUCTASE-RXN)
   enzyme: plastoquinol-plastocyanin reductase, encoded by ITC1587_BCHR10_G29691, ITC1587_BCHR9_G27761, ITC1587_BCHRUN_RANDOM_G36282, ITC1587_BCHR4_G09365
3. hν [cytosol] + a reduced plastocyanin [in] + an oxidized ferredoxin [iron-sulfur] cluster [out] => an oxidized plastocyanin [in] + a reduced ferredoxin [iron-sulfur] cluster [out] (EC 1.97.1.12; RXN-15479)
   enzyme: photosystem I, encoded by ITC1587_BCHR9_G27925, ITC1587_BCHR6_G15408, ITC1587_BCHR3_G05511, ITC1587_BCHRUN_RANDOM_G34495, ITC1587_BCHRUN_RANDOM_G35156, ITC1587_BCHR6_G17524, ITC1587_BCHRUN_RANDOM_G38452, ITC1587_BCHR6_G18020, ITC1587_BCHR6_G18048, ITC1587_BCHR8_G22548, ITC1587_BCHR1_G00433, ITC1587_BCHR5_G12026, ITC1587_BCHR9_G25903
4. NADP+ [out] + H+ [out] + 2 reduced ferredoxin [iron-sulfur] cluster [out] <=> 2 oxidized ferredoxin [iron-sulfur] cluster [out] + NADPH [out] (EC 1.18.1.2; 1.18.1.2-RXN)
   enzyme: ferredoxin-NADP+ reductase, encoded by ITC1587_BCHR10_G30666, ITC1587_BCHR11_G31813, ITC1587_BCHR1_G00260, ITC1587_BCHR8_G22661, ITC1587_BCHR4_G11230, ITC1587_BCHR4_G11508
[Calvin-Benson-Bassham cycle]
5. glycerone phosphate + D-glyceraldehyde 3-phosphate <=> β-D-fructofuranose 1,6-bisphosphate (EC 4.1.2.13; F16ALDOLASE-RXN)
   enzyme: fructose-bisphosphate aldolase, encoded by ITC1587_BCHR5_G13862, ITC1587_BCHR5_G14394, ITC1587_BCHR6_G15626, ITC1587_BCHR3_G06239, ITC1587_BCHR6_G16376, ITC1587_BCHRUN_RANDOM_G37374, ITC1587_BCHR11_G33290, ITC1587_BCHR8_G21572, ITC1587_BCHR8_G22099, ITC1587_BCHR11_G34387, ITC1587_BCHR8_G22223, ITC1587_BCHR8_G23218
   follows step 13
6. β-D-fructofuranose 1,6-bisphosphate + H2O => β-D-fructofuranose 6-phosphate + phosphate (EC 3.1.3.11; F16BDEPHOS-RXN; location: periplasm (sensu Gram-negative Bacteria), cytosol)
   enzyme: fructose-1,6-bisphosphatase, encoded by ITC1587_BCHR10_G28448, ITC1587_BCHR5_G14457, ITC1587_BCHR11_G33666, ITC1587_BCHR8_G22127, ITC1587_BCHR1_G01480
7. β-D-fructofuranose 6-phosphate + D-glyceraldehyde 3-phosphate <=> D-erythrose 4-phosphate + D-xylulose 5-phosphate (EC 2.2.1.1; 2TRANSKETO-RXN)
   enzyme: transketolase, encoded by ITC1587_BCHR9_G27338, ITC1587_BCHR3_G06195, ITC1587_BCHR3_G06200, ITC1587_BCHRUN_RANDOM_G36196, ITC1587_BCHR11_G31869, ITC1587_BCHRUN_RANDOM_G39504, ITC1587_BCHR1_G01735
8. D-xylulose 5-phosphate <=> D-ribulose 5-phosphate (EC 5.1.3.1; RIBULP3EPIM-RXN)
   enzyme: ribulose-phosphate 3-epimerase, encoded by ITC1587_BCHR2_G05047, ITC1587_BCHR6_G15738, ITC1587_BCHR11_G33383
   follows step 16
9. D-ribulose 5-phosphate + ATP => H+ + D-ribulose-1,5-bisphosphate + ADP (EC 2.7.1.19; PHOSPHORIBULOKINASE-RXN)
   enzyme: phosphoribulokinase, encoded by ITC1587_BCHR2_G03973, ITC1587_BCHR4_G11152, ITC1587_BCHR5_G11976, ITC1587_BCHR1_G02136
   follows step 17
10. D-ribulose-1,5-bisphosphate + CO2 + H2O => 2 3-phospho-D-glycerate + 2 H+ (EC 4.1.1.39; RIBULOSE-BISPHOSPHATE-CARBOXYLASE-RXN)
   enzyme: ribulose bisphosphate carboxylase, encoded by ITC1587_BCHR2_G05112, ITC1587_BCHR10_G30654, ITC1587_BCHR6_G15641, ITC1587_BCHR6_G15702, ITC1587_BCHR7_G20048, ITC1587_BCHR6_G17084
11. 3-phospho-D-glycerate + ATP <=> 3-phospho-D-glyceroyl phosphate + ADP (EC 2.7.2.3; PHOSGLYPHOS-RXN)
   enzyme: phosphoglycerate kinase, encoded by ITC1587_BCHR6_G14799, ITC1587_BCHR11_G33677, ITC1587_BCHR4_G11614, ITC1587_BCHR5_G11693, ITC1587_BCHR8_G24957, ITC1587_BCHR1_G02323, ITC1587_BCHR2_G03324
12. 3-phospho-D-glyceroyl phosphate + NADPH + H+ => D-glyceraldehyde 3-phosphate + phosphate + NADP+ (EC 1.2.1.13; 1.2.1.13-RXN)
   enzyme: glyceraldehyde-3-phosphate dehydrogenase, encoded by ITC1587_BCHR5_G13403, ITC1587_BCHR5_G14389, ITC1587_BCHR10_G30019, ITC1587_BCHR6_G16228, ITC1587_BCHR11_G31815, ITC1587_BCHRUN_RANDOM_G37785, ITC1587_BCHR11_G32494, ITC1587_BCHR11_G32719, ITC1587_BCHR11_G33739, ITC1587_BCHR11_G34023, ITC1587_BCHR7_G18871, ITC1587_BCHR5_G11683, ITC1587_BCHR8_G24959, ITC1587_BCHR9_G25261, ITC1587_BCHR2_G03321
13. D-glyceraldehyde 3-phosphate <=> glycerone phosphate (EC 5.3.1.1; TRIOSEPISOMERIZATION-RXN)
   enzyme: triose-phosphate isomerase, encoded by ITC1587_BCHR5_G14694, ITC1587_BCHR9_G27719, ITC1587_BCHR3_G07898, ITC1587_BCHRUN_RANDOM_G37818, ITC1587_BCHR11_G34194, ITC1587_BCHR9_G25364
14. D-sedoheptulose 1,7-bisphosphate <=> glycerone phosphate + D-erythrose 4-phosphate (EC 4.1.2.13; SEDOBISALDOL-RXN)
   no enzyme is linked to this step in the database
15. H2O + D-sedoheptulose 1,7-bisphosphate => D-sedoheptulose 7-phosphate + phosphate (EC 3.1.3.37; SEDOHEPTULOSE-BISPHOSPHATASE-RXN)
   enzyme: sedoheptulose bisphosphatase, encoded by ITC1587_BCHR1_G01508
16. D-sedoheptulose 7-phosphate + D-glyceraldehyde 3-phosphate <=> D-ribose 5-phosphate + D-xylulose 5-phosphate (EC 2.2.1.1; 1TRANSKETO-RXN)
   enzyme: transketolase, encoded by ITC1587_BCHR9_G27338, ITC1587_BCHR3_G06195, ITC1587_BCHR3_G06200, ITC1587_BCHRUN_RANDOM_G36196, ITC1587_BCHR11_G31869, ITC1587_BCHRUN_RANDOM_G39504, ITC1587_BCHR1_G01735
17. D-ribose 5-phosphate <=> D-ribulose 5-phosphate (EC 5.3.1.6; RIB5PISOM-RXN)
   enzyme: ribose-5-phosphate isomerase, encoded by ITC1587_BCHR9_G25946, ITC1587_BCHR9_G27509, ITC1587_BCHR3_G08084, ITC1587_BCHR4_G08730, ITC1587_BCHR4_G08962, ITC1587_BCHR4_G09386, ITC1587_BCHR8_G21731, ITC1587_BCHR4_G09608, ITC1587_BCHR4_G09610, ITC1587_BCHR9_G25908

Genes (114): ITC1587_BCHR2_G04076, ITC1587_BCHR9_G27179, ITC1587_BCHR2_G04621, ITC1587_BCHR9_G28039, ITC1587_BCHR6_G15339, ITC1587_BCHR3_G05722, ITC1587_BCHR3_G05871, ITC1587_BCHRUN_RANDOM_G36187, ITC1587_BCHR3_G06307, ITC1587_BCHRUN_RANDOM_G38424, ITC1587_BCHR7_G18775, ITC1587_BCHR4_G10587, ITC1587_BCHR7_G19240, ITC1587_BCHR1_G00263, ITC1587_BCHR1_G01478, ITC1587_BCHR10_G29691, ITC1587_BCHR9_G27761, ITC1587_BCHRUN_RANDOM_G36282, ITC1587_BCHR4_G09365, ITC1587_BCHR9_G27925, ITC1587_BCHR6_G15408, ITC1587_BCHR3_G05511, ITC1587_BCHRUN_RANDOM_G34495, ITC1587_BCHRUN_RANDOM_G35156, ITC1587_BCHR6_G17524, ITC1587_BCHRUN_RANDOM_G38452, ITC1587_BCHR6_G18020, ITC1587_BCHR6_G18048, ITC1587_BCHR8_G22548, ITC1587_BCHR1_G00433, ITC1587_BCHR5_G12026, ITC1587_BCHR9_G25903, ITC1587_BCHR10_G30666, ITC1587_BCHR11_G31813, ITC1587_BCHR1_G00260, ITC1587_BCHR8_G22661, ITC1587_BCHR4_G11230, ITC1587_BCHR4_G11508, ITC1587_BCHR5_G13862, ITC1587_BCHR5_G14394, ITC1587_BCHR6_G15626, ITC1587_BCHR3_G06239, ITC1587_BCHR6_G16376, ITC1587_BCHRUN_RANDOM_G37374, ITC1587_BCHR11_G33290, ITC1587_BCHR8_G21572, ITC1587_BCHR8_G22099, ITC1587_BCHR11_G34387, ITC1587_BCHR8_G22223, ITC1587_BCHR8_G23218, ITC1587_BCHR10_G28448, ITC1587_BCHR5_G14457, ITC1587_BCHR11_G33666, ITC1587_BCHR8_G22127, ITC1587_BCHR1_G01480, ITC1587_BCHR9_G27338, ITC1587_BCHR3_G06195, ITC1587_BCHR3_G06200, ITC1587_BCHRUN_RANDOM_G36196, ITC1587_BCHR11_G31869, ITC1587_BCHRUN_RANDOM_G39504, ITC1587_BCHR1_G01735, ITC1587_BCHR2_G05047, ITC1587_BCHR6_G15738, ITC1587_BCHR11_G33383, ITC1587_BCHR2_G03973, ITC1587_BCHR4_G11152, ITC1587_BCHR5_G11976, ITC1587_BCHR1_G02136, ITC1587_BCHR2_G05112, ITC1587_BCHR10_G30654, ITC1587_BCHR6_G15641, ITC1587_BCHR6_G15702, ITC1587_BCHR7_G20048, ITC1587_BCHR6_G17084, ITC1587_BCHR6_G14799, ITC1587_BCHR11_G33677, ITC1587_BCHR4_G11614, ITC1587_BCHR5_G11693, ITC1587_BCHR8_G24957, ITC1587_BCHR1_G02323, ITC1587_BCHR2_G03324, ITC1587_BCHR5_G13403, ITC1587_BCHR5_G14389, ITC1587_BCHR10_G30019, ITC1587_BCHR6_G16228, ITC1587_BCHR11_G31815, ITC1587_BCHRUN_RANDOM_G37785, ITC1587_BCHR11_G32494, ITC1587_BCHR11_G32719, ITC1587_BCHR11_G33739, ITC1587_BCHR11_G34023, ITC1587_BCHR7_G18871, ITC1587_BCHR5_G11683, ITC1587_BCHR8_G24959, ITC1587_BCHR9_G25261, ITC1587_BCHR2_G03321, ITC1587_BCHR5_G14694, ITC1587_BCHR9_G27719, ITC1587_BCHR3_G07898, ITC1587_BCHRUN_RANDOM_G37818, ITC1587_BCHR11_G34194, ITC1587_BCHR9_G25364, ITC1587_BCHR1_G01508, ITC1587_BCHR9_G25946, ITC1587_BCHR9_G27509, ITC1587_BCHR3_G08084, ITC1587_BCHR4_G08730, ITC1587_BCHR4_G08962, ITC1587_BCHR4_G09386, ITC1587_BCHR8_G21731, ITC1587_BCHR4_G09608, ITC1587_BCHR4_G09610, ITC1587_BCHR9_G25908
